AMP biosynthesis via salvage pathway in Westerdykella ornata

Class: Purine metabolism. Proteins placed by automatic annotation (unreviewed entries).

Sub-pathway: AMP from adenine
Step 1 of 1: adenine phosphoribosyltransferase (EC 2.4.2.7). Genes: EI97DRAFT_436312 (A0A6A6J9Y0)
  AMP + diphosphate = 5-phospho-alpha-D-ribose 1-diphosphate + adenine [RHEA:16609]

Sub-pathway: AMP from adenosine
Step 1 of 1: adenosine kinase (EC 2.7.1.20). Genes: EI97DRAFT_387472 (A0A6A6J648)
  adenosine + ATP = AMP + ADP + H(+) [RHEA:20824]
